Pyridoxal 5'-phosphate salvage in Aquitalea aquatica

Class: Cofactor metabolism. Proteins placed by automatic annotation (unreviewed entries).

Sub-pathway: pyridoxal 5'-phosphate from pyridoxine 5'-phosphate
Step 1 of 1: pyridoxal 5'-phosphate synthase (EC 1.4.3.5). Genes: pdxH (H2Z84_14905, A0A838YAZ3)
  pyridoxine 5'-phosphate + O2 = pyridoxal 5'-phosphate + H2O2 [RHEA:15149]
  pyridoxamine 5'-phosphate + O2 + H2O = pyridoxal 5'-phosphate + H2O2 + NH4(+) [RHEA:15817]
